Entner-Doudoroff pathway in Pseudoalteromonas tunicata D2

Class: Carbohydrate metabolism. Proteins placed by automatic annotation (unreviewed entries).

Member: phosphogluconate dehydratase (EC 4.2.1.12). Genes: edd (PTD2_18730, A4CBZ9)
  6-phospho-D-gluconate = 2-dehydro-3-deoxy-6-phospho-D-gluconate + H2O [RHEA:17277]
